Organism: Sphagnum fallax
Source: SfallaxCyc enzyme list, placed on PMN pathways by enzyme name (computationally predicted pathway/genome database)

Reactions in order:
1. glycerone phosphate + NAD(P)H + H+ => sn-glycerol 3-phosphate + NAD(P)+ (EC 1.1.1.94)
   no enzyme is linked to this step in the database
2. an acyl-CoA + sn-glycerol 3-phosphate => a 2-lysophosphatidate + coenzyme A (EC 2.3.1.15)
   enzyme: acyl-CoA:sn-glycerol-3-phosphate 1-O-acyltransferase, encoded by Sphfalx01G060300, Sphfalx15G077800, Sphfalx01G190300, Sphfalx02G056400, Sphfalx02G130400, Sphfalx03G091100, Sphfalx11G007600, Sphfalx11G007700, Sphfalx11G029900, Sphfalx11G030600, Sphfalx19G006600, Sphfalx05G028400
3. an acyl-CoA + a 2-lysophosphatidate => a phosphatidate + coenzyme A (EC 2.3.1.51)
   enzyme: acyl-CoA:1-acyl-sn-glycerol-3-phosphate 2-O-acyltransferase, encoded by Sphfalx14G050300, Sphfalx15G023100, Sphfalx16G045200, Sphfalx10G082300, Sphfalx04G063400, Sphfalx04G114500, Sphfalx04G138900, Sphfalx19G057200
4. CTP + a phosphatidate + H+ => a CDP-diacylglycerol + diphosphate (EC 2.7.7.41)
   enzyme: CTP:phosphatidate cytidyltransferase, encoded by Sphfalx06G071400, Sphfalx14G084800, Sphfalx18G093500, Sphfalx12G084300
5. a CDP-diacylglycerol + sn-glycerol 3-phosphate => CMP + a phosphatidylglycerophosphate + H+ (EC 2.7.8.5)
   enzyme: phosphatidylglycerophosphate synthase, encoded by Sphfalx01G119600, Sphfalx15G018100, Sphfalx07G061900, Sphfalx04G088200
6. a phosphatidylglycerophosphate + H2O => a phosphatidylglycerol + phosphate (EC 3.1.3.27)
   enzyme: phosphatidylglycerophosphatase, encoded by Sphfalx08G137800, Sphfalx05G037000

Genes (30): Sphfalx01G060300, Sphfalx15G077800, Sphfalx01G190300, Sphfalx02G056400, Sphfalx02G130400, Sphfalx03G091100, Sphfalx11G007600, Sphfalx11G007700, Sphfalx11G029900, Sphfalx11G030600, Sphfalx19G006600, Sphfalx05G028400, Sphfalx14G050300, Sphfalx15G023100, Sphfalx16G045200, Sphfalx10G082300, Sphfalx04G063400, Sphfalx04G114500, Sphfalx04G138900, Sphfalx19G057200, Sphfalx06G071400, Sphfalx14G084800, Sphfalx18G093500, Sphfalx12G084300, Sphfalx01G119600, Sphfalx15G018100, Sphfalx07G061900, Sphfalx04G088200, Sphfalx08G137800, Sphfalx05G037000

Pathway name: phosphatidylglycerol biosynthesis II (non-plastidic)

Identifier: PWY4FS-8
Pathway class: Phosphatidylglycerol Biosynthesis
Sub-pathways: CDP-diacylglycerol biosynthesis I
Evidence in the reference record: computational

Summary (from the reference record of this pathway):
The biosynthesis of phosphatidylglycerol occurs at three subcellular locations, chloroplast, mitochondrion and ER. The chloroplastidic pathway (phosphatidylglycerol biosynthesis I (plastidic)) utilizes acyl-ACP as the acyl-donor [PMID 16774646], whereas the non-chloroplastidic pathway (depicted here) uses acyl-CoA as the acyl-donor.
